One subsystem of AGORA2 Raoultella planticola ATCC 33531, a genome-scale metabolic model of Raoultella planticola ATCC 33531, version 2.01: 25 reactions and 23 genes.

1. 4-amino-4-deoxychorismate synthase, EC 2.6.1.85
   chorismate + L-glutamine => 4-amino-4-deoxychorismate + L-glutamate  (cytosol)
   Genes: g.242501.CDS.1011 or (g.242501.CDS.3951 or g.242501.CDS.4299) or g.242501.CDS.2788

2. 4-aminobenzoate synthase, EC 4.1.3.38
   4-amino-4-deoxychorismate => 4-Aminobenzoate + proton + Pyruvate  (cytosol)
   Genes: g.242501.CDS.4191

3. dihydropteroate synthase, EC 2.5.1.15
   2-Amino-4-hydroxy-6-hydroxymethyl-7,8-dihydropteridine + 4-Aminobenzoate => Dihydropteroate + Water  (cytosol)
   Genes: g.242501.CDS.1661

4. dihydrofolate synthase, EC 6.3.2.12
   ATP + Dihydropteroate + L-glutamate => ADP + 7,8-Dihydrofolate + proton + hydrogenphosphate  (cytosol)
   Genes: g.242501.CDS.2107 and g.242501.CDS.2107

5. dihydrofolate reductase, EC 1.5.1.3
   7,8-Dihydrofolate + Nicotinamide adenine dinucleotide phosphate <=> Folate + Nicotinamide adenine dinucleotide phosphate - reduced  (cytosol)
   Genes: g.242501.CDS.3406 or (g.242501.CDS.3498 or g.242501.CDS.433)

6. Dihydrofolate Reductase, EC 1.5.1.3
   7,8-Dihydrofolate + proton + Nicotinamide adenine dinucleotide phosphate - reduced <=> Nicotinamide adenine dinucleotide phosphate + 5,6,7,8-Tetrahydrofolate  (cytosol)
   Genes: g.242501.CDS.3406 or (g.242501.CDS.3498 or g.242501.CDS.433)

7. TetrahydrofolateL-glutamate gamma-ligase (ADP-forming), EC 6.3.2.17
   ATP + L-glutamate + 5,6,7,8-Tetrahydrofolate => ADP + proton + hydrogenphosphate + Tetrahydrofolyl-[Glu](2)  (cytosol)
   Genes: g.242501.CDS.2107 and g.242501.CDS.2107

8. Glutamate formiminotransferase (EC 2.1.2.5) @ Glutamate formyltransferase
   5-Formiminotetrahydrofolate + L-glutamate <=> N-Formimidoyl-L-glutamate + proton + 5,6,7,8-Tetrahydrofolate  (cytosol)
   Genes: g.242501.CDS.1722

9. Glycine Cleavage System, EC 2.1.2.10
   Glycine + Nicotinamide adenine dinucleotide + 5,6,7,8-Tetrahydrofolate => Carbon dioxide + 5,10-Methylenetetrahydrofolate + Nicotinamide adenine dinucleotide - reduced + Ammonium  (cytosol)
   Genes: g.242501.CDS.2143

10. methylenetetrahydrofolate reductase NADPH2, EC 1.5.1.20
   5-Methyltetrahydrofolate + Nicotinamide adenine dinucleotide phosphate <=> 2 proton + 5,10-Methylenetetrahydrofolate + Nicotinamide adenine dinucleotide phosphate - reduced  (cytosol)
   Genes: g.242501.CDS.311

11. Methylenetetrahydrofolate Dehydrogenase (NADP), EC 1.5.1.5
   5,10-Methylenetetrahydrofolate + Nicotinamide adenine dinucleotide phosphate <=> 5,10-Methenyltetrahydrofolate + Nicotinamide adenine dinucleotide phosphate - reduced  (cytosol)
   Genes: g.242501.CDS.4309 and g.242501.CDS.4309

12. aminomethyltransferase
   5-formyltetrahydrofolate(2-) + proton <=> Water + 5,10-Methenyltetrahydrofolate  (cytosol)
   Genes: g.242501.CDS.2143

13. Methenyltetrahydrofolate Cyclohydrolase, EC 3.5.4.9
   Water + 5,10-Methenyltetrahydrofolate <=> 10-Formyltetrahydrofolate + proton  (cytosol)
   Genes: g.242501.CDS.4309 and g.242501.CDS.4309

14. Folylpolyglutamate Synthetase (10Fthf), EC 6.3.2.17
   10-Formyltetrahydrofolate + ATP + 4 L-glutamate => 10-formyltetrahydrofolate-[Glu](5) + ADP + 3 Water + proton + hydrogenphosphate  (cytosol)
   Genes: g.242501.CDS.2107 and g.242501.CDS.2107

15. formyltetrahydrofolate deformylase, EC 3.5.1.10
   10-Formyltetrahydrofolate + Water => Formate + proton + 5,6,7,8-Tetrahydrofolate  (cytosol)
   Genes: g.242501.CDS.3081

16. dihydropteroate synthase, EC 2.5.1.15
   2-Amino-4-hydroxy-6-hydroxymethyl-7,8-dihydropteridine diphosphate + 4-Aminobenzoate => Dihydropteroate + Diphosphate  (cytosol)
   Genes: g.242501.CDS.1661

17. alkaline phosphatase (Dihydroneopterin), EC 3.1.3.1
   7,8-dihydroneopterin 3-triphosphate(4-) + 3 Water => Dihydroneopterin + 2 proton + 3 hydrogenphosphate  (cytosol)
   Genes: g.242501.CDS.4943 or g.242501.CDS.4443

18. dihydroneopterin aldolase, EC 4.1.2.25
   Dihydroneopterin => 2-Amino-4-hydroxy-6-hydroxymethyl-7,8-dihydropteridine + glycolaldehyde  (cytosol)
   Genes: g.242501.CDS.1524

19. 2-amino-4-hydroxy-6-hydroxymethyldihydropteridine diphosphokinase, EC 2.7.6.3
   2-Amino-4-hydroxy-6-hydroxymethyl-7,8-dihydropteridine + ATP => 2-Amino-4-hydroxy-6-hydroxymethyl-7,8-dihydropteridine diphosphate + AMP + proton  (cytosol)
   Genes: g.242501.CDS.118

20. Dihydroneopterin triphosphate pyrophosphatase, EC 3.6.1.-
   7,8-dihydroneopterin 3-triphosphate(4-) + Water => Dihydroneopterin monophosphate + proton + Diphosphate  (cytosol)
   Genes: g.242501.CDS.2704

21. 5-Formethyltetrahydrofolate Cyclo-Ligase, EC 6.3.3.2
   5-formyltetrahydrofolate(2-) + ATP => ADP + 5,10-Methenyltetrahydrofolate + hydrogenphosphate  (cytosol)
   Genes: g.242501.CDS.1389

22. GTP 7, 8-8, 9-Dihydrolase, EC 3.5.4.16
   GTP + Water => Formamidopyrimidine nucleoside triphosphate  (cytosol)
   Genes: g.242501.CDS.1935 or g.242501.CDS.2478

23. Formamidopyrimidine Nucleoside Triphosphate 7, 8-8, 9-Dihydrolase, EC 3.5.4.16
   Formamidopyrimidine nucleoside triphosphate + Water => 2,5-Diaminopyrimidine nucleoside triphosphate + Formate + proton  (cytosol)
   Genes: g.242501.CDS.1935 or g.242501.CDS.2478

24. GTP 7, 8-8, 9-Dihydrolase, EC 3.5.4.16
   2,5-Diaminopyrimidine nucleoside triphosphate => 2,5-Diamino-6-(5-triphosphoryl-3,4-trihydroxy-2-oxopentyl)- amino-4-oxopyrimidine  (cytosol)
   Genes: g.242501.CDS.1935 or g.242501.CDS.2478

25. 2-Amino-4-Hydroxy-6- (Erythro-1, 2, 3-Trihydroxypropyl) Dihydropteridine Triphosphate 7, 8-8, 9-Dihydrolase, EC 3.5.4.16
   7,8-dihydroneopterin 3-triphosphate(4-) + Water => 2,5-Diamino-6-(5-triphosphoryl-3,4-trihydroxy-2-oxopentyl)- amino-4-oxopyrimidine  (cytosol)
   Genes: g.242501.CDS.1935 or g.242501.CDS.2478

Genes: g.242501.CDS.4191, g.242501.CDS.1011, g.242501.CDS.3951, g.242501.CDS.4299, g.242501.CDS.2788, g.242501.CDS.4943, g.242501.CDS.4443, g.242501.CDS.3406, g.242501.CDS.3498, g.242501.CDS.433, g.242501.CDS.2107, g.242501.CDS.1524, g.242501.CDS.1661, g.242501.CDS.2704, g.242501.CDS.2143, g.242501.CDS.1389, g.242501.CDS.3081, g.242501.CDS.1722, g.242501.CDS.118, g.242501.CDS.311, g.242501.CDS.4309, g.242501.CDS.1935, g.242501.CDS.2478

Subsystem: Folate metabolism